Organism: Geobacillus zalihae. Proteins placed by automatic annotation (unreviewed entries).

Other members. Genes: lspA (IC807_01350, A0A7H1RVT5)

Pathway: lipoprotein biosynthesis (signal peptide cleavage) (protein modification) in Geobacillus zalihae.
